# Photosynthesis > carbon dioxide-bicarbonate interconversion > beta-type carbonic anhydrase

Organism: Oryza sativa Kitaake
Source: MapMan bin assignment (PLAZA 5.0)

Genes assigned to this bin (2):
- OsKitaake01g256600
- OsKitaake09g130100

Identifier: 1.5.2
Parent bin: Photosynthesis > carbon dioxide-bicarbonate interconversion
